A KEGG organism pathway
Organism: Sugiyamaella lignohabitans (Eukaryotes > Fungi > Ascomycetes > Dipodascomycetes)
Genes are placed on KEGG's reference pathway by orthology. The organism may not use every step.

[Interactions and regulation (reference wiring, genes placed by orthology)]
  TEL2 activates MEC1.
  The complex of SGS1 + AWJ20_739 [NCE4] binds RFA1/RFA2.

[Genes]
  MEC1 (AWJ20_5275): protein kinase MEC1 [K06640; EC 2.7.11.1]
  TEL2 (AWJ20_3062): Tel2p [K11137]
  DUF1 (AWJ20_3202): Duf1p [K15361]
  RAD51 (AWJ20_98): recombinase RAD51 [K04482]
  MLH1 (AWJ20_1881): mismatch repair ATPase MLH1 [K08734]
  PMS1 (AWJ20_2722): Pms1p [K10858]
  REV1 (AWJ20_2520): Rev1p [K03515; EC 2.7.7.-]
  REV3 (AWJ20_427): Rev3p [K02350; EC 2.7.7.7]
  RAD30 (AWJ20_1790): Rad30p [K03509; EC 2.7.7.7]
  AWJ20_3778: hypothetical protein [K03510; EC 2.7.7.7]
  AWJ20_739: hypothetical protein [K15364]
  SGS1 (AWJ20_515): ATP-dependent DNA helicase SGS1 [K10901; EC 5.6.2.4]
  RFA1 (AWJ20_4011): replication factor A subunit protein RFA1 [K07466]
  RFA2 (AWJ20_5333): Rfa2p [K10739]
  MUS81 (AWJ20_3277): Mus81p [K08991; EC 3.1.22.-]
  AWJ20_405: hypothetical protein [K10882; EC 3.1.22.-]
  RAD1 (AWJ20_4643): ssDNA endodeoxyribonuclease RAD1 [K10848; EC 3.1.-.-]
  RAD10 (AWJ20_3782): Rad10p [K10849]
  SLX1 (AWJ20_2973): Slx1p [K15078; EC 3.6.1.-]

Name of this pathway: Fanconi anemia pathway - Sugiyamaella lignohabitans
KEGG pathway slb03460
Class: Genetic Information Processing > Replication and repair

The Fanconi anemia pathway is required for the efficient repair of damaged DNA, especially interstrand cross-links (ICLs). DNA ICL is directly recognized by FANCM and associated proteins, that recruit the FA core complex. The FA core complex monoubiquitinates FANCD2 and FANCI. The monoubiquitinated FANCD2/FANCI becomes an active form and interacts with a series of DNA repair proteins and facilitates downstream repair pathways. Fanconi anemia is caused by mutations in one of at least 13 FA genes and is characterized by congenital growth abnormalities, bone marrow failure and cancer predisposition.
